GDP-L-fucose biosynthesis via de novo pathway in Hartmannibacter diazotrophicus

Class: Nucleotide-sugar biosynthesis. Proteins placed by automatic annotation (unreviewed entries).

Sub-pathway: GDP-L-fucose from GDP-alpha-D-mannose
Step 2 of 2: GDP-L-fucose synthase (EC 1.1.1.271). Genes: fcl (HDIA_3456, A0A2C9D9M6)
  GDP-beta-L-fucose + NADP(+) = GDP-4-dehydro-alpha-D-rhamnose + NADPH + H(+) [RHEA:18885]
